Organism: Actinidia chinensis
Source: MapMan bin assignment (PLAZA 5.0)

Genes assigned to this bin (1):
- Actinidia31174

MapMan bin: Vesicle trafficking > post-Golgi trafficking > vesicle tethering > RAB-GTPase membrane association > RAB-GTPase geranylgeranyltransferase (RGT) complex > subunit beta
Identifier: 22.3.4.4.1.2
Parent bin: Vesicle trafficking > post-Golgi trafficking > vesicle tethering > RAB-GTPase membrane association > RAB-GTPase geranylgeranyltransferase (RGT) complex
